Organism: Glycine max
Source: MapMan bin assignment (PLAZA 5.0)

Genes assigned to this bin (7):
- LOC100794723 (protein NRT1/ PTR FAMILY 4.6)
- LOC100795929 (protein NRT1/ PTR FAMILY 4.6)
- LOC100802175 (protein NRT1/ PTR FAMILY 4.6)
- LOC100786581 (protein NRT1/ PTR FAMILY 4.6)
- LOC100808575 (protein NRT1/ PTR FAMILY 4.6)
- LOC100796577 (protein NRT1/ PTR FAMILY 4.6)
- LOC100801999 (protein NRT1/ PTR FAMILY 4.6)

MapMan bin: Phytohormone action > abscisic acid > transport > abscisic acid transporter (AIT)
Identifier: 11.1.4.1
Parent bin: Phytohormone action > abscisic acid > transport
